UDP-N-acetyl-D-glucosamine biosynthesis II

Organism: Olea europaea var. sylvestris
Source: Oeuropaea_sylvestrisCyc enzyme list, placed on PMN pathways by enzyme name (computationally predicted pathway/genome database)

Reaction steps:
1. D-glucopyranose + ATP => D-glucopyranose 6-phosphate + ADP + H+ (EC 2.7.1.1, 2.7.1.2; GLUCOKIN-RXN)
   enzyme: hexokinase, encoded by Oeu024086.1, Oeu024901.3, Oeu061299.2, Oeu018576.1, Oeu059810.1, Oeu011489.1, Oeu036562.1, Oeu015783.1, Oeu015811.1, Oeu015772.1, Oeu046268.1, Oeu045108.2, Oeu025889.1, Oeu062405.1
2. α-D-glucose 6-phosphate <=> β-D-fructofuranose 6-phosphate (EC 5.3.1.9; PGLUCISOM-RXN)
   enzyme: glucose-6-phosphate isomerase, encoded by Oeu016836.1, Oeu010500.1, Oeu029861.1, Oeu049958.2, Oeu024936.1, Oeu024937.1
3. L-glutamine + β-D-fructofuranose 6-phosphate <=> L-glutamate + D-glucosamine 6-phosphate (EC 2.6.1.16; L-GLN-FRUCT-6-P-AMINOTRANS-RXN)
   no enzyme is linked to this step in the database
4. D-glucosamine 6-phosphate + acetyl-CoA => N-acetyl-D-glucosamine 6-phosphate + H+ + coenzyme A (EC 2.3.1.4; GLUCOSAMINEPNACETYLTRANS-RXN)
   enzyme: glucosamine-6-phosphate acetyltransferase, encoded by Oeu017678.1, Oeu017679.1
5. N-acetyl-D-glucosamine 6-phosphate => N-acetyl-α-D-glucosamine 1-phosphate (EC 5.4.2.3; PHOSACETYLGLUCOSAMINEMUT-RXN)
   enzyme: phosphoacetylglucosamine mutase, encoded by Oeu039341.2
6. UTP + N-acetyl-α-D-glucosamine 1-phosphate + H+ => UDP-N-acetyl-α-D-glucosamine + diphosphate (EC 2.7.7.23; NAG1P-URIDYLTRANS-RXN)
   enzyme: N-acetylglucosamine-1-phosphate uridyltransferase, encoded by Oeu058944.1

Genes (24): Oeu024086.1, Oeu024901.3, Oeu061299.2, Oeu018576.1, Oeu059810.1, Oeu011489.1, Oeu036562.1, Oeu015783.1, Oeu015811.1, Oeu015772.1, Oeu046268.1, Oeu045108.2, Oeu025889.1, Oeu062405.1, Oeu016836.1, Oeu010500.1, Oeu029861.1, Oeu049958.2, Oeu024936.1, Oeu024937.1, Oeu017678.1, Oeu017679.1, Oeu039341.2, Oeu058944.1

Identifier: UDPNACETYLGALSYN-PWY
Synonyms: UDP-N-acetylgalactosamine biosynthesis; hexosamine biosynthetic pathway
Pathway class: UDP-N-acetyl-D-glucosamine Biosynthesis
Evidence in the reference record: computational

Summary (from the reference record of this pathway):
General Information: UDP-N-acetyl-α-D-glucosamine (UDP-GlcNAc) plays an important role in protein and lipid glycosylation in eukaryotes. The glycans on cell surface glycoproteins are instrumental for cell-cell or cell-matrix interactions, although their exact function is poorly understood [PMID 8278542]. Asn (N)-linked glycans (N-glycans) are components of most membrane-associated and secreted proteins in eukaryotic cells. N-glycans are assembled by the initial step of the transfer of a synthesized dolichol-linked oligosaccharide precursor en bloc to a nascent polypeptide chain in the endoplasmic reticulum (see dolichyl-diphosphooligosaccharide biosynthesis) [PMID 17138701]. UDP-GlcNAc also involves the generation of glycosylphosphatidylinositol linkers for anchoring a variety of cell surface molecules to the plasma membrane. Glycosylphosphatidylinositol assembly initiates with the transfer of GlcNAc from UDP-GlcNAc to an L-1-phosphatidyl-inositol (see reaction an L-1-phosphatidyl-inositol + UDP-N-acetyl-α-D-glucosamine = a 6-(N-acetyl-α-D-glucosaminyl)-1-phosphatidyl-1D-myo-inositol + UDP + H+) [PMID 15772281], which is catalyzed by O-linked N-acetylglucosamine transferases (OGTs). OGT activity is required during gametogenesis and embryogenesis [PMID 12136030]. Generation of UDP-GlcNAc is possible by both de novo synthesis (this pathway) and salvage pathways, and the respective enzymes have been identified. In Arabidopsis, enzymes have been predicted to catalyze all the steps of this pathway, but their catalytic activities remain to be ascertained.
